Gut microbiome atlas model msp_0931: Synthesis and degradation of ketone bodies
Organism: unclassified Clostridiales 5 (metagenomic species pangenome msp_0931)
3 reactions.
The model file names no subsystems; reactions are grouped by the subsystem or pathway that their identifiers have in BiGG, VMH, KEGG or MetaCyc, so a group may be only a fragment of its pathway.

reaction | equation | compartment | EC | gene rule | PMID
rxn00991: (S)-3-Hydroxy-3-methylglutaryl-CoA acetoacetate-lyase | HMG-CoA <-> Acetyl-CoA + Acetoacetate | cytosol | 4.1.3.4 | - | -
rxn00290: Succinyl-CoA:3-oxo-acid CoA-transferase | Succinyl-CoA + Acetoacetate <-> Succinate + Acetoacetyl-CoA | cytosol | 2.8.3.5 | - | -
rxn00992: (R)-3-Hydroxybutanoate:NAD+ oxidoreductase | NAD + (R)-3-Hydroxybutanoate <-> NADH + H+ + Acetoacetate | cytosol | 1.1.1.30 | - | -